MapMan bin: Cytoskeleton organisation > actin and tubulin folding > Prefoldin co-chaperone complex
Species: Aquilegia oxysepala
Database: MapMan bin assignment (PLAZA 5.0)
Identifier: 20.3.2
Parent bin: Cytoskeleton organisation > actin and tubulin folding
Child terms with annotated genes: Cytoskeleton organisation > actin and tubulin folding > Prefoldin co-chaperone complex > component PFD1 (1); Cytoskeleton organisation > actin and tubulin folding > Prefoldin co-chaperone complex > component PFD2 (2); Cytoskeleton organisation > actin and tubulin folding > Prefoldin co-chaperone complex > component PFD3 (1); Cytoskeleton organisation > actin and tubulin folding > Prefoldin co-chaperone complex > component PFD4 (1); Cytoskeleton organisation > actin and tubulin folding > Prefoldin co-chaperone complex > component PFD5 (1); Cytoskeleton organisation > actin and tubulin folding > Prefoldin co-chaperone complex > component PFD6 (1)

Cytoskeleton organisation > actin and tubulin folding > Prefoldin co-chaperone complex > component PFD1 (1):
Aqoxy7G02914

Cytoskeleton organisation > actin and tubulin folding > Prefoldin co-chaperone complex > component PFD2 (2):
Aqoxy5G00465, Aqoxy1G01533

Cytoskeleton organisation > actin and tubulin folding > Prefoldin co-chaperone complex > component PFD3 (1):
Aqoxy3G01635

Cytoskeleton organisation > actin and tubulin folding > Prefoldin co-chaperone complex > component PFD4 (1):
Aqoxy2G00949

Cytoskeleton organisation > actin and tubulin folding > Prefoldin co-chaperone complex > component PFD5 (1):
Aqoxy3G04291

Cytoskeleton organisation > actin and tubulin folding > Prefoldin co-chaperone complex > component PFD6 (1):
Aqoxy3G00593
